1,4-dihydroxy-2-naphthoate biosynthesis in Caldichromatium japonicum

Class: Quinol/quinone metabolism. Proteins placed by automatic annotation (unreviewed entries).

Sub-pathway: 1,4-dihydroxy-2-naphthoate from chorismate
Step 2 of 7: 2-succinyl-5-enolpyruvyl-6-hydroxy-3-cyclohexene-1-carboxylic-acid synthase (EC 2.2.1.9). Genes: menD (GWK36_06545, A0A6G7VCJ9)
  isochorismate + 2-oxoglutarate + H(+) = 5-enolpyruvoyl-6-hydroxy-2-succinyl-cyclohex-3-ene-1-carboxylate + CO2 [RHEA:25593]
Step 4 of 7: o-succinylbenzoate synthase (EC 4.2.1.113). Genes: menC (GWK36_06525, A0A6G7VGG7)
  (1R,6R)-6-hydroxy-2-succinyl-cyclohexa-2,4-diene-1-carboxylate = 2-succinylbenzoate + H2O [RHEA:10196]
Step 6 of 7: 1,4-dihydroxy-2-naphthoyl-CoA synthase (EC 4.1.3.36). Genes: menB (GWK36_06535, A0A6G7VCL5)
  2-succinylbenzoyl-CoA + H(+) = 1,4-dihydroxy-2-naphthoyl-CoA + H2O [RHEA:26562]
